Pathway: Nucleotide excision repair - Methylacidiphilum caldifontis
KEGG pathway mcao03420
Organism: Methylacidiphilum caldifontis (Prokaryotes > Bacteria > Verrucomicrobiota > Methylacidiphilum)
The steps and any description are KEGG's general ones. This genome's genes are matched to them by orthology.
Class: Genetic Information Processing > Replication and repair

[Genes]
  mfd (IT6_07630): transcription-repair coupling factor [K03723; EC 5.6.2.4]
  uvrA (IT6_05465): excinuclease ABC subunit UvrA [K03701]
  uvrA (IT6_07760): excinuclease ABC subunit UvrA [K03701]
  uvrB (IT6_08460): excinuclease ABC subunit UvrB [K03702]
  IT6_02980: excinuclease ABC subunit UvrC [K03703]
  IT6_02060: ATP-dependent helicase [K03657; EC 5.6.2.4]
  ligA (IT6_08920): NAD-dependent DNA ligase LigA [K01972; EC 6.5.1.2]
